Pathway: Benzoate degradation - Yersinia frederiksenii
KEGG pathway yfr00362
Organism: Yersinia frederiksenii (Prokaryotes > Bacteria > Enterobacteria > Yersinia)
The steps and any description are KEGG's general ones. This genome's genes are matched to them by orthology.
Class: Metabolism > Xenobiotics biodegradation and metabolism

[Reactions]
  Cyclohexane-1-carboxylate => trans-4-Hydroxycyclohexanecarboxylate. Cyclohexane-1-carboxylate + 2 Reduced ferredoxin + Oxygen + 2 H+ <=> trans-4-Hydroxycyclohexanecarboxylate + 2 Oxidized ferredoxin + H2O (R13327, EC 1.14.15.40). Catalysed by ferredoxin, 2Fe-2S: fdx (AW19_203).
  2-Hydroxymuconate <=> gamma-Oxalocrotonate (R03966, EC 5.3.2.6). Catalysed by 4-oxalocrotonate tautomerase: dmpI (AW19_3392).
  3-Oxoadipyl-CoA => Succinyl-CoA + Acetyl-CoA. Succinyl-CoA + Acetyl-CoA <=> CoA + 3-Oxoadipyl-CoA (R00829, EC 2.3.1.16). Catalysed by acetyl-CoA acyltransferase: fadI (AW19_1927), fadA (AW19_2937).
  3-Hydroxypimeloyl-CoA => 3-Oxopimeloyl-CoA. 3-Hydroxypimeloyl-CoA + NAD+ <=> 3-Oxopimeloyl-CoA + NADH + H+ (R05305, EC 1.1.1.35). Catalysed by 3-hydroxyacyl-CoA dehydrogenase / enoyl-CoA hydratase / 3-hydroxybutyryl-CoA epimerase: fadJ (AW19_1926); 3-hydroxyacyl-CoA dehydrogenase / enoyl-CoA hydratase / 3-hydroxybutyryl-CoA epimerase / enoyl-CoA isomerase: fadB (AW19_2936).
  3-Oxopimeloyl-CoA => Glutaryl-CoA. 3-Oxopimeloyl-CoA + CoA <=> Glutaryl-CoA + Acetyl-CoA (R05586, EC 2.3.1.16). Catalysed by acetyl-CoA acyltransferase: fadI, fadA.
  Crotonoyl-CoA => (S)-3-Hydroxybutanoyl-CoA. (S)-3-Hydroxybutanoyl-CoA <=> Crotonoyl-CoA + H2O (R03026, EC 4.2.1.17). Catalysed by 3-hydroxyacyl-CoA dehydrogenase / enoyl-CoA hydratase / 3-hydroxybutyryl-CoA epimerase: fadJ; 3-hydroxyacyl-CoA dehydrogenase / enoyl-CoA hydratase / 3-hydroxybutyryl-CoA epimerase / enoyl-CoA isomerase: fadB.
  Acetoacetyl-CoA => Acetyl-CoA. 2 Acetyl-CoA <=> CoA + Acetoacetyl-CoA (R00238, EC 2.3.1.16). Catalysed by acetyl-CoA acyltransferase: fadI, fadA.
